RNA processing > organelle machinery > RNA modification > tRNA modification > MnmA pathway > tRNA thiouridylase
Brassica napus, MapMan bin assignment (PLAZA 5.0)

Identifier: 16.11.3.1.1.1
Parent bin: RNA processing > organelle machinery > RNA modification > tRNA modification > MnmA pathway

Genes assigned to this bin (5):
- A05p19700
- A08p02940
- C03p89920
- C03p89940
- C05p32860
